Enzyme classification > EC_3 hydrolases > EC_3.6 hydrolase acting on acid anhydride
Aegilops tauschii, MapMan bin assignment (PLAZA 5.0)

Identifier: 50.3.6
Parent bin: Enzyme classification > EC_3 hydrolases

Genes assigned to this bin (25):
- AET4Gv20260000
- AET2Gv20735800
- AET5Gv20866500
- AET2Gv20854100
- AET4Gv20459000
- AET3Gv20695800
- AET7Gv20521500
- AET1Gv20691400
- AET7Gv20422400
- AET7Gv20247500
- AET7Gv20521400
- AET2Gv20205300
- AET1Gv20369100
- AET2Gv20620700
- AET7Gv20674900
- AET4Gv20836200
- AET7Gv21164200
- AET5Gv20377200
- AET3Gv20650700
- AET7Gv20267700
- AET4Gv20860400
- AET4Gv20152600
- AET7Gv20156500
- AET4Gv20464200
- AET6Gv20760400
